AGORA2 Porphyromonas gingivalis TDC60: Phenylalanine metabolism
Organism: Porphyromonas gingivalis TDC60
15 reactions and 16 genes.
Reactions are grouped by the subsystem they have in other AGORA2 strains.

1. 3-deoxy-D-arabino-heptulosonate 7-phosphate synthetase (DDPA), EC 4.1.2.15
   D-Erythrose 4-phosphate + H2O + Phosphoenolpyruvate → 2-Dehydro-3-deoxy-D-arabino-heptonate 7-phosphate + phosphate  (cytoplasm)
   Genes: PGTDC60_RS03550 and unknown genes
   MetaNetX MNXR1486

2. 3-dehydroquinate synthase (DHQS), EC 4.2.3.4
   2-Dehydro-3-deoxy-D-arabino-heptonate 7-phosphate → 3-Dehydroquinate + phosphate  (cytoplasm)
   Genes: PGTDC60_RS05325 or WP_013815985.1
   MetaNetX MNXR1594

3. 3-dehydroquinate dehydratase, irreversible (DHQTi), EC 4.2.1.10
   3-Dehydroquinate → 3-Dehydroshikimate + H2O  (cytoplasm)
   Genes: PGTDC60_RS02485 or WP_013815505.1
   MetaNetX MNXR55233

4. shikimate dehydrogenase (SHK3Dr), EC 1.1.1.25
   3-Dehydroshikimate + H+ + NADPH ⇌ NADP+ + Shikimate  (cytoplasm)
   Genes: PGTDC60_RS03930 or WP_013815736.1
   MetaNetX MNXR55917

5. shikimate kinase (SHKK), EC 2.7.1.71
   ATP + Shikimate → ADP + H+ + Shikimate 5-phosphate  (cytoplasm)
   Genes: PGTDC60_RS03105 or WP_010956349.1
   MetaNetX MNXR4842

6. 3-phosphoshikimate 1-carboxyvinyltransferase (PSCVT), EC 2.5.1.19
   Phosphoenolpyruvate + Shikimate 5-phosphate ⇌ 5-O-(1-Carboxyvinyl)-3-phosphoshikimate + phosphate  (cytoplasm)
   Genes: 1030843.3.199.peg
   MetaNetX MNXR4464

7. chorismate synthase (CHORS), EC 4.2.3.5
   5-O-(1-Carboxyvinyl)-3-phosphoshikimate → chorismate + phosphate  (cytoplasm)
   Genes: 1030843.3.2077_9.peg
   MetaNetX MNXR1160

8. chorismate mutase (CHORM), EC 5.4.99.5
   chorismate → Prephenate  (cytoplasm)
   Genes: 1030843.3.781.peg
   MetaNetX MNXR1159

9. 3,4-Dihydroxy-L-phenylalanine:2-oxoglutarate aminotransferase (DHPHEOGAT)
   2 L-dopa + 2 2-Oxoglutarate ⇌ 2 3-(4-hydroxyphenyl)pyruvate + 2 L-glutamate + O2  (cytoplasm)
   Genes: WP_004585581.1

10. Phenylalanine Transaminase (PHETA1), EC 2.6.1.1, 2.6.1.42, 2.6.1.5, 2.6.1.57, 2.6.1.58, 2.6.1.9
   2-Oxoglutarate + L-phenylalanine ⇌ L-glutamate + keto-phenylpyruvate  (cytoplasm)
   Rhea 25155; KEGG R00694; MetaNetX MNXR102631

11. indolepyruvate ferredoxin oxidoreductase (phenylpyvurate) (IOR2), EC 1.2.7.8
   CoA + Oxidized ferredoxin + H+ + keto-phenylpyruvate ⇌ CO2 + Reduced ferredoxin + phenylacetyl-CoA(4-)  (cytoplasm)

12. phenylacetate-CoA ligase (PACCOALr), EC 6.2.1.30
   ATP + CoA + phenylacetate ⇌ AMP + phenylacetyl-CoA(4-) + Diphosphate  (cytoplasm)

13. 2-hydroxy-6-ketonona-2,4-dienedioic acid hydrolase (HKNDDH), EC 3.7.1.-
   H2O + 2-Hydroxy-6-oxonona-2,4-diene-1,9-dioate → H+ + 2-Oxopent-4-enoate + Succinate  (cytoplasm)
   Genes: PGTDC60_RS02155
   MetaNetX MNXR71753

14. 2-hydroxy-6-ketononotrienedioate hydrolase (HKNTDH), EC 3.7.1.14
   H2O + 2-hydroxy-6-ketononatrienedioate → Fumarate + H+ + 2-Oxopent-4-enoate  (cytoplasm)
   Genes: PGTDC60_RS02155
   MetaNetX MNXR79300

15. L-Phenylalanine ammonia-lyase (PhAL)
   L-phenylalanine ⇌ trans-Cinnamate + Ammonium  (cytoplasm)
   Genes: PGTDC60_RS06370 or WP_013816146.1

Genes: 1030843.3.781.peg, 1030843.3.2077_9.peg, PGTDC60_RS03550, WP_004585581.1, PGTDC60_RS05325, WP_013815985.1, PGTDC60_RS02485, WP_013815505.1, PGTDC60_RS02155, 1030843.3.199.peg, PGTDC60_RS06370, WP_013816146.1, PGTDC60_RS03930, WP_013815736.1, PGTDC60_RS03105, WP_010956349.1